# Propanoate metabolism - Bombus vosnesenskii (yellow-faced bumblebee)
KEGG pathway bvk00640
Organism: Bombus vosnesenskii (yellow-faced bumblebee) (Eukaryotes > Animals > Insects > Hymenoptera)
Derived from the reference map by orthology, which does not show that the pathway is active here.
Class: Metabolism > Carbohydrate metabolism

Malonate semialdehyde pathway, propanoyl-CoA => acetyl-CoA (module M00013, complete in this genome):
1) Propanoyl-CoA <=> Propenoyl-CoA. Electron-transferring flavoprotein + Propanoyl-CoA <=> Reduced electron-transferring flavoprotein + Propenoyl-CoA (R04432, EC 1.3.8.1). Catalysed by butyryl-CoA dehydrogenase: Arc42 (117236862). Alternatively: Propanoyl-CoA + Oxygen <=> Propenoyl-CoA + Hydrogen peroxide (R12356, EC 1.3.3.6). Catalysed by acyl-CoA oxidase: 117230766, 117230767, 117230768, Acox3 (117238425).
2) Propenoyl-CoA <=> 3-Hydroxypropionyl-CoA. 3-Hydroxypropionyl-CoA <=> Propenoyl-CoA + H2O (R03045, EC 4.2.1.17). Catalysed by enoyl-CoA hydratase: Echs1 (117242339); enoyl-CoA hydratase / long-chain 3-hydroxyacyl-CoA dehydrogenase: Mtpalpha (117232959).
3) 3-Hydroxypropionyl-CoA => 3-Hydroxypropanoate. 3-Hydroxypropanoate + CoA <=> 3-Hydroxypropionyl-CoA + H2O (R03158, EC 3.1.2.4). Catalysed by 3-hydroxyisobutyryl-CoA hydrolase: Hibch (117230463).
4) 3-Hydroxypropanoate <=> 3-Oxopropanoate. 3-Hydroxypropanoate + NAD+ <=> 3-Oxopropanoate + NADH + H+ (R01608, EC 1.1.1.59). Catalysed by 3-hydroxyisobutyrate/3-hydroxypropionate dehydrogenase: 117235811.
5) 3-Oxopropanoate => Acetyl-CoA. 3-Oxopropanoate + CoA + NAD+ <=> Acetyl-CoA + CO2 + NADH + H+ (R00705, EC 1.2.1.18, 1.2.1.27). Catalysed by malonate-semialdehyde dehydrogenase (acetylating) / methylmalonate-semialdehyde dehydrogenase: 117233535. Alternatively: 3-Oxopropanoate + CoA + NADP+ <=> Acetyl-CoA + CO2 + NADPH + H+ (R00706, EC 1.2.1.18). Catalysed by malonate-semialdehyde dehydrogenase (acetylating) / methylmalonate-semialdehyde dehydrogenase: 117233535.

Further reactions:
- Propanoyl-CoA <=> Propionyladenylate. Propionyladenylate + CoA <=> AMP + Propanoyl-CoA (R00926, EC 6.2.1.1, 6.2.1.17). Catalysed by acetyl-CoA synthetase: AcCoAS (117242149); propionyl-CoA synthetase: 117236318.
- Propionyladenylate <=> Propanoate. ATP + Propanoate <=> Diphosphate + Propionyladenylate (R01354, EC 6.2.1.1, 6.2.1.17). Catalysed by acetyl-CoA synthetase: AcCoAS; propionyl-CoA synthetase: 117236318.
- Thiamin diphosphate + 2-Oxobutanoate => 2-(alpha-Hydroxypropyl)thiamine diphosphate. 2-Oxobutanoate + Thiamin diphosphate <=> 2-(alpha-Hydroxypropyl)thiamine diphosphate + CO2 (R10996, EC 1.2.4.4). Catalysed by 2-oxoisovalerate dehydrogenase E1 component subunit alpha: BckdhA (117232619); 2-oxoisovalerate dehydrogenase E1 component subunit beta: BckdhB (117232344).
- 2-(alpha-Hydroxypropyl)thiamine diphosphate + Enzyme N6-(lipoyl)lysine <=> Enzyme N6-(S-propyldihydrolipoyl)lysine + Thiamin diphosphate (R10997, EC 1.2.4.4). Catalysed by 2-oxoisovalerate dehydrogenase E1 component subunit alpha: BckdhA; 2-oxoisovalerate dehydrogenase E1 component subunit beta: BckdhB.
- Enzyme N6-(S-propyldihydrolipoyl)lysine => Enzyme N6-(dihydrolipoyl)lysine + Propanoyl-CoA. Propanoyl-CoA + Enzyme N6-(dihydrolipoyl)lysine <=> CoA + Enzyme N6-(S-propyldihydrolipoyl)lysine (R10998, EC 2.3.1.168). Catalysed by 2-oxoisovalerate dehydrogenase E2 component (dihydrolipoyl transacylase): Dbct (117242247).
- Enzyme N6-(dihydrolipoyl)lysine => Enzyme N6-(lipoyl)lysine. Enzyme N6-(dihydrolipoyl)lysine + NAD+ <=> Enzyme N6-(lipoyl)lysine + NADH + H+ (R07618, EC 1.8.1.4). Catalysed by dihydrolipoyl dehydrogenase: 117241790.
- beta-Alanine <=> 3-Oxopropanoate. beta-Alanine + 2-Oxoglutarate <=> 3-Oxopropanoate + L-Glutamate (R00908, EC 2.6.1.19). Catalysed by 4-aminobutyrate aminotransferase / (S)-3-amino-2-methylpropionate transaminase: Gabat (117237002), 117239660.
- Acetyl-CoA => Malonyl-CoA. ATP + Acetyl-CoA + HCO3- <=> ADP + Orthophosphate + Malonyl-CoA (R00742, EC 6.4.1.2). Catalysed by acetyl-CoA carboxylase / biotin carboxylase 1: ACC (117241816).
- Malonyl-CoA => Acetyl-CoA. Malonyl-CoA <=> Acetyl-CoA + CO2 (R00233, EC 4.1.1.9). Catalysed by malonyl-CoA decarboxylase: 117231387.
- (S)-Methylmalonate semialdehyde => Propanoyl-CoA. (S)-Methylmalonate semialdehyde + CoA + NAD+ <=> Propanoyl-CoA + CO2 + NADH + H+ (R00935, EC 1.2.1.27). Catalysed by malonate-semialdehyde dehydrogenase (acetylating) / methylmalonate-semialdehyde dehydrogenase: 117233535.
- Succinate <=> Succinyl-CoA. GTP + Succinate + CoA <=> GDP + Orthophosphate + Succinyl-CoA (R00432, EC 6.2.1.4). Catalysed by succinyl-CoA synthetase alpha subunit: Scsalpha1 (117232354); succinyl-CoA synthetase beta subunit: 117230565, 117230566.
- 2-Hydroxybutanoic acid <=> 2-Oxobutanoate. 2-Hydroxybutanoic acid + NAD+ <=> 2-Oxobutanoate + NADH + H+ (R01000, EC 1.1.1.27). Catalysed by L-lactate dehydrogenase: 117235077, 117235078, 117235173, 117235192.

Modules complete in this genome:
- Malonate semialdehyde pathway, propanoyl-CoA => acetyl-CoA (M00013)
